Organism: Bos taurus

Inferred computationally, by protein orthology, from the curated human pathway; names of forms and residue numbers follow that pathway's proteins.

Steps, following the curated links (steps without a link are placed after those that make their inputs):

Reaction 1: STAT4 binds p-Y-IL23R in IL23:IL23 receptor
Equation: STAT4 [cytosol] + IL23A:IL12B:IL12RB1:p-TYK2:p-Y-IL23R:p-JAK2:STAT3 [plasma membrane] => IL23A:IL12B:IL12RB1:p-TYK2:p-Y-IL23R:p-JAK2:STAT3:STAT4 [plasma membrane]
Where:
  IL23A:IL12B:IL12RB1:p-TYK2:p-Y-IL23R:p-JAK2:STAT3 = complex of IL23A:IL12B:IL12RB1:p-TYK2:p-Y-IL23R:p-JAK2, STAT3
  IL23A:IL12B:IL12RB1:p-TYK2:p-Y-IL23R:p-JAK2 = complex of IL12RB1:TYK2, IL12B:IL23A, p-Y-IL23R:p-JAK2
  IL12RB1:TYK2 = complex of IL12RB1, TYK2
  IL12B:IL23A = complex of IL23A, IL12B
  p-Y-IL23R:p-JAK2 = complex of p-JAK2, phospho-IL23R
  p-JAK2: with phosphorylated residue
  phospho-IL23R: with O4'-phospho-L-tyrosine
  IL23A:IL12B:IL12RB1:p-TYK2:p-Y-IL23R:p-JAK2:STAT3:STAT4 = complex of STAT4, IL23A:IL12B:IL12RB1:p-TYK2:p-Y-IL23R:p-JAK2:STAT3
References, PMID: 26887945, 9890938, 10415122

Reaction 2: STAT3, STAT4 are phosphorylated by p-JAK2, p-TYK2 in IL23:IL23 receptor
Equation: 2 ATP [cytosol] + IL23A:IL12B:IL12RB1:p-TYK2:p-Y-IL23R:p-JAK2:STAT3:STAT4 [plasma membrane] => 2 ADP [cytosol] + IL23A:IL12B:IL12RB1:p-TYK2:p-Y-IL23R:p-JAK2:p-Y705-STAT3:p-Y693-STAT4 [plasma membrane]
Catalyst: IL23A:IL12B:IL12RB1:p-TYK2:p-Y-IL23R:p-JAK2:STAT3:STAT4 [plasma membrane], transmembrane receptor protein tyrosine kinase activity (EC 2.7.10.1)
Where:
  IL23A:IL12B:IL12RB1:p-TYK2:p-Y-IL23R:p-JAK2:p-Y705-STAT3:p-Y693-STAT4 = complex of phospho-STAT3(1-770) {O4'-phospho-L-tyrosine at 705}, phospho-STAT4 {O4'-phospho-L-tyrosine at 693}, IL23A:IL12B:IL12RB1:p-TYK2:p-Y-IL23R:p-JAK2
References, PMID: 25516297, 19088061, 12023369

Reaction 3: p-Y693-STAT4, p-Y705-STAT3 dissociate from IL23:IL23 receptor
Equation: IL23A:IL12B:IL12RB1:p-TYK2:p-Y-IL23R:p-JAK2:p-Y705-STAT3:p-Y693-STAT4 [plasma membrane] => phospho-STAT3(1-770) {O4'-phospho-L-tyrosine at 705} [cytosol] + phospho-STAT4 {O4'-phospho-L-tyrosine at 693} [cytosol] + IL23A:IL12B:IL12RB1:p-TYK2:p-Y-IL23R:p-JAK2 [plasma membrane]
References, PMID: 26887945, 12023369

Reaction 4: p-Y705-STAT3 binds p-Y693-STAT4
Equation: phospho-STAT3(1-770) {O4'-phospho-L-tyrosine at 705} + phospho-STAT4 {O4'-phospho-L-tyrosine at 693} => p-Y705-STAT3:p-Y693-STAT4
Compartment: cytosol
Where:
  p-Y705-STAT3:p-Y693-STAT4 = complex of phospho-STAT3(1-770) {O4'-phospho-L-tyrosine at 705}, phospho-STAT4 {O4'-phospho-L-tyrosine at 693}
References, PMID: 19161421, 12023369

Reaction 5: p-Y705-STAT3:p-Y693-STAT4 translocates to the nucleus
Equation: p-Y705-STAT3:p-Y693-STAT4 [cytosol] => p-Y705-STAT3:p-Y693-STAT4 [nucleoplasm]
References, PMID: 26109132, 12023369, 11114383

Reaction 6: IL12B binds IL23A
Equation: IL12B + IL23A => IL12B:IL23A
Compartment: endoplasmic reticulum lumen
Catalyst: P4HB, protein disulfide isomerase activity (EC 5.3.4.1)
References, PMID: 28325840, 11114383

Reaction 7: Interleukin-23 traslocates to the extracellular space
Equation: IL12B:IL23A [endoplasmic reticulum lumen] => IL12B:IL23A [extracellular region]
References, PMID: 18840671, 12947981, 20699468, 16138901
Leads to: step 8

Reaction 8: Interleukin-23 binds interleukin-23 receptor
Equation: IL12RB1:TYK2 [plasma membrane] + IL12B:IL23A [extracellular region] + IL23R:JAK2 [plasma membrane] => IL23A:IL12B:IL23R:JAK2:IL12RB1:TYK2 [plasma membrane]
Where:
  IL23R:JAK2 = complex of JAK2, IL23R
  IL23A:IL12B:IL23R:JAK2:IL12RB1:TYK2 = complex of IL12RB1:TYK2, IL12B:IL23A, IL23R:JAK2
References, PMID: 18680750, 12023369, 15657292, 16200070, 16698929, 17010592, 16482511, 16473830, 11114383

Participating genes (9): IL12B, IL12RB1, IL23A, IL23R, JAK2, P4HB, STAT3, STAT4, TYK2

These steps make up the pathway: Interleukin-23 signaling
Reactome R-BTA-9020933; GO: interleukin-23-mediated signaling pathway (GO:0038155)

Part of: Interleukin-12 family signaling

References, PMID: 21585245, 22044352